Organism: Salvia bowleyana
Source: MapMan bin assignment (PLAZA 5.0)

Genes assigned to this bin (2):
- SalBow2G2061
- SalBow2G1790

MapMan bin: Amino acid metabolism > degradation > lysine > D-2-hydroxyglutarate synthase
Identifier: 4.2.4.3
Parent bin: Amino acid metabolism > degradation > lysine
